Gluconeogenesis in Xiamenia xianingshaonis zg-886

Genome GCF_017945865.1 (Actinomycetota); 3 of 6 orthologous groups present.

- PpsA, Phosphoenolpyruvate synthase/pyruvate phosphate dikinase (COG0574; EC 2.7.9.1;EC 2.7.9.2): J7S26_RS04605 (WP_165058625.1, 905 aa)
- PckA, Phosphoenolpyruvate carboxykinase, ATP-dependent (COG1866; EC 4.1.1.49): J7S26_RS07415 (WP_166339415.1, 538 aa)
- FbpC, Fructose-1,6-bisphosphatase (COG3855; EC 3.1.3.11): J7S26_RS03270 (WP_166339731.1, 650 aa)
Not found in this genome: PckG (COG1274), Fbp (COG0158), SuhB (COG0483)
